Organism: Medicago truncatula
Source: MapMan bin assignment (PLAZA 5.0)

Genes assigned to this bin (3):
- Medtr8g011150
- Medtr2g103960
- Medtr2g093510

MapMan bin: RNA processing > pre-mRNA splicing > U2-type-intron-specific major spliceosome > U5 small nuclear ribonucleoprotein particle (snRNP) > protein factor (PRPF8/SUS2)
Identifier: 16.2.1.4.4
Parent bin: RNA processing > pre-mRNA splicing > U2-type-intron-specific major spliceosome > U5 small nuclear ribonucleoprotein particle (snRNP)
